Pathway: Protein processing in endoplasmic reticulum - Fermentimonas caenicola
KEGG pathway pbt04141
Organism: Fermentimonas caenicola (Prokaryotes > Bacteria > Bacteroidota > Fermentimonas)
The steps and any description are KEGG's general ones. This genome's genes are matched to them by orthology.
Only part of this genome's gene assignments is listed here.
Class: Genetic Information Processing > Folding, sorting and degradation

Genes:
* htpG (ING2E5B_1648): molecular chaperone HtpG [K04079]
